Riboflavin biosynthesis in Algoriphagus kandeliae

Class: Cofactor biosynthesis. Proteins placed by automatic annotation (unreviewed entries).

Sub-pathway: 2-hydroxy-3-oxobutyl phosphate from D-ribulose 5-phosphate
Step 1 of 1: 3,4-dihydroxy-2-butanone-4-phosphate synthase (EC 4.1.99.12); GTP cyclohydrolase II (EC 3.5.4.25). Genes: ribBA (E4S40_01325, A0A4Y9QXX3)
  D-ribulose 5-phosphate = (2S)-2-hydroxy-3-oxobutyl phosphate + formate + H(+) [RHEA:18457]
  GTP + 4 H2O = 2,5-diamino-6-hydroxy-4-(5-phosphoribosylamino)-pyrimidine + formate + 2 phosphate + 3 H(+) [RHEA:23704]

Sub-pathway: 5-amino-6-(D-ribitylamino)uracil from GTP
Step 2 of 4: diaminohydroxyphosphoribosylaminopyrimidine deaminase (EC 3.5.4.26); 5-amino-6-(5-phosphoribosylamino)uracil reductase (EC 1.1.1.193). Genes: ribD (E4S40_06030, A0A4Y9QTG7)
  2,5-diamino-6-hydroxy-4-(5-phosphoribosylamino)-pyrimidine + H2O + H(+) = 5-amino-6-(5-phospho-D-ribosylamino)uracil + NH4(+) [RHEA:21868]
  5-amino-6-(5-phospho-D-ribitylamino)uracil + NADP(+) = 5-amino-6-(5-phospho-D-ribosylamino)uracil + NADPH + H(+) [RHEA:17845]

Sub-pathway: riboflavin from 2-hydroxy-3-oxobutyl phosphate and 5-amino-6-(D-ribitylamino)uracil
Step 1 of 2: 6,7-dimethyl-8-ribityllumazine synthase (EC 2.5.1.78). Genes: ribH (E4S40_06475, A0A4Y9QTG3)
  (2S)-2-hydroxy-3-oxobutyl phosphate + 5-amino-6-(D-ribitylamino)uracil = 6,7-dimethyl-8-(1-D-ribityl)lumazine + phosphate + 2 H2O + H(+) [RHEA:26152]
